A KEGG organism pathway
Organism: Vitreoscilla sp. C1 (Prokaryotes > Bacteria > Betaproteobacteria > Vitreoscilla)
The steps and any description are KEGG's general ones. This genome's genes are matched to them by orthology.

Reactions
* 2-Oxoglutarate + Taurine => L-Glutamate + Sulfoacetaldehyde. Taurine + 2-Oxoglutarate <=> Sulfoacetaldehyde + L-Glutamate (R01684, EC 2.6.1.55). Catalysed by taurine---2-oxoglutarate transaminase: ADP71_13400.
* L-Glutamate => 2-Oxoglutarate. L-Glutamate + NAD+ + H2O <=> 2-Oxoglutarate + Ammonia + NADH + H+ (R00243, EC 1.4.1.2). Catalysed by glutamate dehydrogenase: ADP71_15730.
* Taurine => 5-L-Glutamyl-taurine. (5-L-Glutamyl)-peptide + Taurine <=> Peptide + 5-L-Glutamyl-taurine (R01687, EC 2.3.2.2). Catalysed by gamma-glutamyltranspeptidase / glutathione hydrolase: ADP71_32290.

This pathway is Taurine and hypotaurine metabolism - Vitreoscilla sp. C1.
KEGG pathway vit00430
Class: Metabolism > Metabolism of other amino acids
